Predicted complex CFAP141-MZT1-MZT2A-MZT2B and others
Organism: Homo sapiens
Complex Portal accession: CPX-12213

Components:
- TXNDC12 (Thioredoxin domain-containing protein 12, UniProt O95881)
- TUBG1 (Tubulin gamma-1 chain, UniProt P23258)
- MZT1 (Mitotic-spindle organizing protein 1, UniProt Q08AG7)
- CFAP141 (Cilia- and flagella-associated protein 141, UniProt Q5VU69)
- MZT2B (Mitotic-spindle organizing protein 2B, UniProt Q6NZ67)
- MZT2A (Mitotic-spindle organizing protein 2A, UniProt Q6P582)
- NEDD1 (Protein NEDD1, UniProt Q8NHV4)
- TUBGCP3 (Gamma-tubulin complex component 3, UniProt Q96CW5)
- TUBGCP6 (Gamma-tubulin complex component 6, UniProt Q96RT7)
- TUBGCP5 (Gamma-tubulin complex component 5, UniProt Q96RT8)
- TUBGCP2 (Gamma-tubulin complex component 2, UniProt Q9BSJ2)
- TUBG2 (Tubulin gamma-2 chain, UniProt Q9NRH3)
- TUBGCP4 (Gamma-tubulin complex component 4, UniProt Q9UGJ1)
- NME7 (Nucleoside diphosphate kinase 7, UniProt Q9Y5B8)

hu.MAP: huMAP3_09443.1
Evidence: machine learning method evidence used in automatic assertion (ECO:0008004)